One subsystem of EMBL GEMs Anaerocolumna aminovalerica DSM 1283, a genome-scale metabolic model of Anaerocolumna aminovalerica DSM 1283: 3 reactions and 2 genes.
The model file names no subsystems; reactions are grouped by the subsystem or pathway that their identifiers have in BiGG, VMH, KEGG or MetaCyc, so a group may be only a fragment of its pathway.

reaction | equation | compartment | EC | gene rule | PMID
Ribitol transport in via proton symporter | H+ [extracellular space] + Ribitol [extracellular space] -> H+ [cytosol] + Ribitol [cytosol] | several | - | - | -
Ribitol dehydrogenase | NAD+ + Ribitol <-> H+ + NADH + D-Ribulose | cytosol | 1.1.1.56 | WP_091689280.1 | -
RBK Dr | ATP + D-Ribulose -> ADP + H+ + D-Ribulose 5-phosphate | cytosol | 2.7.1.16, 2.7.1.47 | WP_091684350.1 | -

Subsystem: Pentose and glucuronate interconversions